A KEGG organism pathway
Organism: Kwoniella mangroviensis (Eukaryotes > Fungi > Basidiomycetes > Tremellomycetes)
Genes are placed on KEGG's reference pathway by orthology. The organism may not use every step.

[Reaction sequence 1]
1) Tetrahydrofolate <=> 5,10-Methylenetetrahydrofolate. 5,10-Methylenetetrahydrofolate + Glycine + H2O <=> Tetrahydrofolate + L-Serine (R00945, EC 2.1.2.1). Catalysed by glycine hydroxymethyltransferase: I203_107265 (30161825).
2) 5,10-Methylenetetrahydrofolate <=> 5,10-Methenyltetrahydrofolate. 5,10-Methylenetetrahydrofolate + NADP+ <=> 5,10-Methenyltetrahydrofolate + NADPH (R01220, EC 1.5.1.5). Catalysed by methylenetetrahydrofolate dehydrogenase (NADP+) / methenyltetrahydrofolate cyclohydrolase / formyltetrahydrofolate synthetase: I203_104964 (30159905). Alternatively: 5,10-Methylenetetrahydrofolate + NAD+ <=> 5,10-Methenyltetrahydrofolate + NADH (R01218, EC 1.5.1.15). Catalysed by methylenetetrahydrofolate dehydrogenase (NAD+): I203_105215 (30160847).
3) 5,10-Methenyltetrahydrofolate <=> 10-Formyltetrahydrofolate. 5,10-Methenyltetrahydrofolate + H2O <=> 10-Formyltetrahydrofolate + H+ (R01655, EC 3.5.4.9). Catalysed by methylenetetrahydrofolate dehydrogenase (NADP+) / methenyltetrahydrofolate cyclohydrolase / formyltetrahydrofolate synthetase: I203_104964.
4) 10-Formyltetrahydrofolate <=> Tetrahydrofolate. Tetrahydrofolate + Formate + ATP <=> ADP + Orthophosphate + 10-Formyltetrahydrofolate (R00943, EC 6.3.4.3). Catalysed by methylenetetrahydrofolate dehydrogenase (NADP+) / methenyltetrahydrofolate cyclohydrolase / formyltetrahydrofolate synthetase: I203_104964.

[Reaction sequence 2]
1) L-Serine + L-Homocysteine => L-Cystathionine. L-Serine + L-Homocysteine <=> L-Cystathionine + H2O (R01290, EC 4.2.1.22). Catalysed by cystathionine beta-synthase: I203_100642 (30166636).
2) L-Cystathionine => L-Cysteine. L-Cystathionine + H2O <=> L-Cysteine + Ammonia + 2-Oxobutanoate (R01001, EC 4.4.1.1). Catalysed by cystathionine gamma-lyase: I203_101783 (30167164).

[Reaction sequence 3 (genes listed for only part of it)]
1) L-Methionine => S-Adenosyl-L-methionine. Orthophosphate + Diphosphate + S-Adenosyl-L-methionine <=> ATP + L-Methionine + H2O (R00177, EC 2.5.1.6). Catalysed by S-adenosylmethionine synthetase: I203_105588 (30161214), I203_108111 (30164818).
2) S-Adenosyl-L-methionine => S-Adenosyl-L-homocysteine. Reaction R04858. No gene is listed for this step.
3) S-Adenosyl-L-homocysteine => L-Homocysteine. S-Adenosyl-L-homocysteine + H2O <=> Adenosine + L-Homocysteine (R00192, EC 3.13.2.1). Catalysed by adenosylhomocysteinase: I203_107375 (30161938).
4) L-Serine + L-Homocysteine => L-Cystathionine. Reaction R01290 (I203_100642), as in step 1 of reaction sequence 2.

[Further reactions]
- Betaine aldehyde => Betaine. Betaine aldehyde + NAD+ + H2O <=> Betaine + NADH + 2 H+ (R02565, EC 1.2.1.8). Catalysed by aldehyde dehydrogenase family 7 member A1: I203_100779 (30166501).
- Betaine aldehyde => Betaine. Betaine aldehyde + NADP+ + H2O <=> Betaine + NADPH + 2 H+ (R02566, EC 1.2.1.8). Catalysed by aldehyde dehydrogenase family 7 member A1: I203_100779.
- Tetrahydrofolate <=> 5,10-Methylenetetrahydrofolate. [Protein]-S8-aminomethyldihydrolipoyllysine + Tetrahydrofolate <=> Dihydrolipoylprotein + 5,10-Methylenetetrahydrofolate + Ammonia (R04125, EC 2.1.2.10). Catalysed by glycine cleavage system T protein (aminomethyltransferase): I203_106351 (30167441).
- 5,10-Methylenetetrahydrofolate => 5-Methyltetrahydrofolate. 5-Methyltetrahydrofolate + NADP+ <=> 5,10-Methylenetetrahydrofolate + NADPH + H+ (R01224, EC 1.5.1.53). Catalysed by methylenetetrahydrofolate reductase (NADPH): I203_103755 (30163963), I203_100747 (30166533).
- 5,10-Methylenetetrahydrofolate <=> Dihydrofolate. dUMP + 5,10-Methylenetetrahydrofolate <=> Dihydrofolate + dTMP (R02101, EC 2.1.1.45). Catalysed by thymidylate synthase: I203_107142 (30161703).
- Dihydrofolate <=> Tetrahydrofolate. Tetrahydrofolate + NAD+ <=> Dihydrofolate + NADH + H+ (R00936, EC 1.5.1.3). Catalysed by dihydrofolate reductase: I203_107077 (30161638).
- Dihydrofolate <=> Tetrahydrofolate. Tetrahydrofolate + NADP+ <=> Dihydrofolate + NADPH + H+ (R00939, EC 1.5.1.3). Catalysed by dihydrofolate reductase: I203_107077.
- 5,10-Methenyltetrahydrofolate => Folinic acid. Folinic acid <=> 5,10-Methenyltetrahydrofolate + H2O (R02300, EC 2.1.2.10). Catalysed by glycine cleavage system T protein (aminomethyltransferase): I203_106351.
- Folinic acid => 5,10-Methenyltetrahydrofolate. ATP + Folinic acid + H+ <=> ADP + Orthophosphate + 5,10-Methenyltetrahydrofolate (R02301, EC 6.3.3.2). Catalysed by 5-formyltetrahydrofolate cyclo-ligase: I203_105413 (30161042).
- 5,10-Methenyltetrahydrofolate => Tetrahydrofolate. 5'-Phosphoribosylglycinamide + 5,10-Methenyltetrahydrofolate + H2O <=> 5'-Phosphoribosyl-N-formylglycinamide + Tetrahydrofolate (R04326, EC 2.1.2.2). Catalysed by phosphoribosylglycinamide formyltransferase: I203_106370 (30167460).
- 10-Formyltetrahydrofolate <=> Tetrahydrofolate. 10-Formyltetrahydrofolate + 5'-Phosphoribosylglycinamide <=> Tetrahydrofolate + 5'-Phosphoribosyl-N-formylglycinamide (R04325, EC 2.1.2.2). Catalysed by phosphoribosylglycinamide formyltransferase: I203_106370.
- 10-Formyltetrahydrofolate <=> Tetrahydrofolate. 10-Formyltetrahydrofolate + 1-(5'-Phosphoribosyl)-5-amino-4-imidazolecarboxamide <=> Tetrahydrofolate + 1-(5'-Phosphoribosyl)-5-formamido-4-imidazolecarboxamide (R04560, EC 2.1.2.3). Catalysed by phosphoribosylaminoimidazolecarboxamide formyltransferase / IMP cyclohydrolase: I203_100832 (30162288).
- L-Homocysteine => L-Methionine. S-Methyl-L-methionine + L-Homocysteine <=> 2 L-Methionine (R11063, EC 2.1.1.10). Catalysed by homocysteine S-methyltransferase: I203_107056 (30161616).
- Folate => Tetrahydrofolate. Tetrahydrofolate + 2 NAD+ <=> Folate + 2 NADH + 2 H+ (R00937, EC 1.5.1.3). Catalysed by dihydrofolate reductase: I203_107077.
- Folate => Tetrahydrofolate. Tetrahydrofolate + 2 NADP+ <=> Folate + 2 NADPH + 2 H+ (R00940, EC 1.5.1.3). Catalysed by dihydrofolate reductase: I203_107077.
- Folate <=> Dihydrofolate. Dihydrofolate + NAD+ <=> Folate + NADH + H+ (R02235, EC 1.5.1.3). Catalysed by dihydrofolate reductase: I203_107077.
- Folate <=> Dihydrofolate. Dihydrofolate + NADP+ <=> Folate + NADPH + H+ (R02236, EC 1.5.1.3). Catalysed by dihydrofolate reductase: I203_107077.

[Other genes on the map]
- I203_101257 (30162706): glycine cleavage system P protein (glycine dehydrogenase) [K00281; EC 1.4.4.2]
- I203_107498 (30162063): dihydrolipoyl dehydrogenase [K00382; EC 1.8.1.4]
- I203_101732 (30167111): glycine cleavage system H protein [K02437]

The pathway described above: One carbon pool by folate - Kwoniella mangroviensis
KEGG pathway kmg00670
Class: Metabolism > Metabolism of cofactors and vitamins

[Modules complete in this genome]
- C1-unit interconversion, eukaryotes (M00141)
- Cysteine biosynthesis, homocysteine + serine => cysteine (M00338)
- Glycine cleavage system (M00621)
